16bestgem Nannochloropsis gaditana: phenylpropanoid biosynthesis
Organism: Microchloropsis gaditana
8 reactions and 9 genes.

reaction | equation | compartment | EC | gene rule | PMID
4-Coumarate:CoA ligase (AMP-forming) | 4-coumarate + coenzyme A + ATP -> (E)-4-coumaroyl-CoA + AMP + diphosphate | cytosol | - | Naga_100010g110 | -
4-Coumaroyl-CoA:shikimate O-(hydroxycinnamoyl)transferase | (E)-4-coumaroyl-CoA + shikimate -> trans-5-O-(4-coumaroyl)shikimate + coenzyme A | cytosol | - | Naga_100116g9 | -
4-Hydroxycinnamyl aldehyde:NADP+ oxidoreductase (CoA-cinnamoylating) | (E)-4-coumaroyl-CoA + NADPH + H+ -> 4-coumaraldehyde + coenzyme A + NADP+ | cytosol | - | Naga_100058g21 and Naga_101246g1 and Naga_100008g75 and Naga_102087g1 | -
4-Coumaryl alcohol:NADP+ oxidoreductase | 4-coumaraldehyde + NADPH + H+ -> NADP+ + 4-coumaryl alcohol | cytosol | - | (Naga_100017g10) or (Naga_100592g1) or (Naga_100795g1) | -
p-coumaroyl-CoA:quinate hydroxycinnamoyltransferase | (E)-4-coumaroyl-CoA + L-quinate -> trans-5-O-(4-coumaroyl)-D-quinate + coenzyme A | cytosol | - | Naga_100116g9 | -
Coniferyl aldehyde:NADP+ oxidoreductase (CoA-cinnamoylating) | H+ + feruloyl-CoA + NADPH -> coenzyme A + coniferaldehyde + NADP+ | cytosol | - | Naga_100058g21 and Naga_101246g1 and Naga_100008g75 and Naga_102087g1 | -
coniferyl alcohol:NADP+ oxidoreductase | coniferyl alcohol + NADP+ <-> coniferaldehyde + NADPH + H+ | cytosol | - | (Naga_100017g10) or (Naga_100592g1) or (Naga_100795g1) | -
Sinapyl alcohol:NADP+ oxidoreductase | sinapaldehyde + NADPH + H+ -> sinapyl alcohol + NADP+ | cytosol | - | (Naga_100017g10) or (Naga_100592g1) or (Naga_100795g1) | -